MapMan bin: Cell cycle organisation > mitosis and meiosis > chromosome segregation
Species: Carpinus fangiana
Database: MapMan bin assignment (PLAZA 5.0)
Identifier: 13.3.2
Parent bin: Cell cycle organisation > mitosis and meiosis
Child terms with annotated genes: Cell cycle organisation > mitosis and meiosis > chromosome segregation > centromere assembly and maintenance (4); Cell cycle organisation > mitosis and meiosis > chromosome segregation > kinetochore proteins (7); Cell cycle organisation > mitosis and meiosis > chromosome segregation > microtubule destabilizing motor protein (Kinesin-13) (3)

Cell cycle organisation > mitosis and meiosis > chromosome segregation > centromere assembly and maintenance (4):
- Cfa010947
- Cfa019982
- Cfa001695
- Cfa026630

Cell cycle organisation > mitosis and meiosis > chromosome segregation > kinetochore proteins (7):
Cfa002050, Cfa017136, Cfa025600, Cfa019518, Cfa005513, Cfa026082, Cfa005568

Cell cycle organisation > mitosis and meiosis > chromosome segregation > microtubule destabilizing motor protein (Kinesin-13) (3):
- Cfa002081
- Cfa003258
- Cfa015394
